# Vesicle trafficking > endocytic trafficking > Retromer-mediated protein recycling > regulatory factor (SNX2)

Organism: Quercus lobata
Source: MapMan bin assignment (PLAZA 5.0)

Genes assigned to this bin (3):
- QL01p026215
- QL08p063961
- QL93p0181_0033

Identifier: 22.4.2.3
Parent bin: Vesicle trafficking > endocytic trafficking > Retromer-mediated protein recycling
